One subsystem of AGORA2 Paraclostridium bifermentans MHMC 14, a genome-scale metabolic model of Paraclostridium bifermentans MHMC 14, version 2.01: 9 reactions and 13 genes.
Reactions are grouped by the subsystem they have in other AGORA2 strains.

1. ATP synthase (four protons for one ATP), EC 3.6.3.14
   ADP [cytoplasm] + 4 H+ [extracellular] + phosphate [cytoplasm] → ATP [cytoplasm] + H2O [cytoplasm] + 3 H+ [cytoplasm]
   Genes: Paraclostridium_bifermentans_MHMC_14__.RAST.CDS.227 and Paraclostridium_bifermentans_MHMC_14__.RAST.CDS.225 and unknown gene and Paraclostridium_bifermentans_MHMC_14__.RAST.CDS.228 and Paraclostridium_bifermentans_MHMC_14__.RAST.CDS.226 and unknown gene and Paraclostridium_bifermentans_MHMC_14__.RAST.CDS.224 and unknown gene and Paraclostridium_bifermentans_MHMC_14__.RAST.CDS.232

2. formate dehydrogenase (quinone-8: 2 protons), EC 1.1.5.6
   Formate [cytoplasm] + 3 H+ [cytoplasm] + Ubiquinone-8 [cytoplasm] → CO2 [cytoplasm] + 2 H+ [extracellular] + Ubiquinol-8 [cytoplasm]
   Genes: unknown genes and (Paraclostridium_bifermentans_MHMC_14__.RAST.CDS.381 or Paraclostridium_bifermentans_MHMC_14__.RAST.CDS.380) and unknown genes

3. hydrogen:ferredoxin oxidoreductase, EC 1.12.7.2
   Reduced ferredoxin → Oxidized ferredoxin + Hydrogen  (cytoplasm)

4. NADH dehydrogenase (menaquinone-8 & 0 protons), EC 1.6.5.3
   H+ + Menaquinone 8 + NADH → Menaquinol 8 + NAD+  (cytoplasm)
   Genes: Paraclostridium_bifermentans_MHMC_14__.RAST.CDS.904 or Paraclostridium_bifermentans_MHMC_14__.RAST.CDS.2558

5. NADH dehydrogenase (ubiquinone-8 ), EC 1.6.5.3
   H+ + NADH + Ubiquinone-8 → NAD+ + Ubiquinol-8  (cytoplasm)
   Genes: Paraclostridium_bifermentans_MHMC_14__.RAST.CDS.904 or Paraclostridium_bifermentans_MHMC_14__.RAST.CDS.2558

6. NADH dehydrogenase (demethylmenaquinone-8 & 0 protons), EC 1.6.5.3
   2-Demethylmenaquinone 8 + H+ + NADH → 2-Demethylmenaquinol 8 + NAD+  (cytoplasm)
   Genes: Paraclostridium_bifermentans_MHMC_14__.RAST.CDS.904 or Paraclostridium_bifermentans_MHMC_14__.RAST.CDS.2558

7. Nitrate reductase (Ubiquinol-8), EC 1.7.99.4
   2 H+ [cytoplasm] + Nitrate [cytoplasm] + Ubiquinol-8 [cytoplasm] → H2O [cytoplasm] + 2 H+ [extracellular] + Nitrite [cytoplasm] + Ubiquinone-8 [cytoplasm]
   Genes: unknown genes and Paraclostridium_bifermentans_MHMC_14__.RAST.CDS.493

8. nitrite Reductase (NADH), EC 1.7.1.15
   5 H+ + 3 NADH + Nitrite → 2 H2O + 3 NAD+ + Ammonium  (cytoplasm)
   Genes: Paraclostridium_bifermentans_MHMC_14__.RAST.CDS.560 or Paraclostridium_bifermentans_MHMC_14__.RAST.CDS.559

9. Nitrite reductase (NADP), EC 1.7.1.4
   5 H+ + 3 NADPH + Nitrite → 2 H2O + 3 NADP+ + Ammonium  (cytoplasm)
   Genes: Paraclostridium_bifermentans_MHMC_14__.RAST.CDS.560 or Paraclostridium_bifermentans_MHMC_14__.RAST.CDS.559

Subsystem: Respiration